fatty acid beta-oxidation (peroxisome, yeast) in Hapterophycus canaliculatus
Subsystem of phaeogem Hapterophycus canaliculatus MALE, a genome-scale metabolic model of Hapterophycus canaliculatus. It holds 3 reactions and 40 genes.

1. 2,3,4-saturated fatty acyl-CoA synthetase (ACYLCOASYN-RXN)
   a 2,3,4-saturated fatty acid + CoA + ATP -> a 2,3,4-saturated fatty acyl CoA + diphosphate + AMP  (cytosol)
   Genes: (H_canaliculatus_M_contigs36456_1_1 and H_canaliculatus_M_contigs54451_1_1) or (H_canaliculatus_M_contigs42983_1_1 and H_canaliculatus_M_contigs5125_1_1 and H_canaliculatus_M_contigs34446_1_1 and H_canaliculatus_M_contigs34446_2_1 and H_canaliculatus_M_contigs71446_1_1 and H_canaliculatus_M_contigs5125_2_1 and H_canaliculatus_M_contigs51313_1_1 and H_canaliculatus_M_contigs4141_1_1) or (H_canaliculatus_M_contigs8298_1_2) or (H_canaliculatus_M_contigs8226_1_1) or (H_canaliculatus_M_contigs30181_1_2 and H_canaliculatus_M_contigs14469_1_1) or (H_canaliculatus_M_contigs4141_1_1) or (H_canaliculatus_M_contigs42983_1_1) or (H_canaliculatus_M_contigs5125_1_1) or (H_canaliculatus_M_contigs51313_1_1) or (H_canaliculatus_M_contigs34446_2_1 and H_canaliculatus_M_contigs71446_1_1) or (H_canaliculatus_M_contigs8298_1_2 and H_canaliculatus_M_contigs14952_1_1 and H_canaliculatus_M_contigs39500_1_1 and H_canaliculatus_M_contigs44324_1_1) or (H_canaliculatus_M_contigs39500_1_1) or (H_canaliculatus_M_contigs44324_1_1) or (H_canaliculatus_M_contigs14952_1_1) or (H_canaliculatus_M_contigs20833_2_1) or (H_canaliculatus_M_contigs73545_1_1)

2. acyl-CoA oxidase (RXN-11026)
   a 2,3,4-saturated fatty acyl CoA + dioxygen -> a (2E)-2-enoyl-CoA + hydrogen peroxide  (cytosol)
   Genes: (H_canaliculatus_M_contigs40653_1_1) or (H_canaliculatus_M_contigs25690_1_1 and H_canaliculatus_M_contigs37554_1_1) or (H_canaliculatus_M_contigs34305_1_1) or (H_canaliculatus_M_contigs33521_1_1) or (H_canaliculatus_M_contigs28832_1_2) or (H_canaliculatus_M_contigs24736_1_1 and H_canaliculatus_M_contigs25690_1_1 and H_canaliculatus_M_contigs37554_1_1 and H_canaliculatus_M_contigs24082_1_1) or (H_canaliculatus_M_contigs23703_1_1) or (H_canaliculatus_M_contigs24082_1_1) or (H_canaliculatus_M_contigs25690_1_1) or (H_canaliculatus_M_contigs64978_1_1 and H_canaliculatus_M_contigs7814_1_1 and H_canaliculatus_M_contigs7814_2_1) or (H_canaliculatus_M_contigs61962_1_1) or (H_canaliculatus_M_contigs23703_1_1 and H_canaliculatus_M_contigs34305_1_1) or (H_canaliculatus_M_contigs24736_1_1 and H_canaliculatus_M_contigs24082_1_1) or (H_canaliculatus_M_contigs67190_1_1 and H_canaliculatus_M_contigs46421_1_1)

3. 2-methylacetoacetyl-CoA thiolase [misleading] (KETOACYLCOATHIOL-RXN)
   a 2,3,4-saturated 3-oxoacyl-CoA + CoA -> a 2,3,4-saturated fatty acyl CoA + acetyl-CoA  (cytosol)
   Genes: (H_canaliculatus_M_contigs3756_2_1) or (H_canaliculatus_M_contigs28832_1_2) or (H_canaliculatus_M_contigs64978_1_1 and H_canaliculatus_M_contigs7814_1_1 and H_canaliculatus_M_contigs7814_2_1) or (H_canaliculatus_M_contigs8212_2_1) or (H_canaliculatus_M_contigs476_2_1) or (H_canaliculatus_M_contigs64978_1_1 and H_canaliculatus_M_contigs7814_1_1 and H_canaliculatus_M_contigs7814_2_1 and H_canaliculatus_M_contigs46421_1_1 and H_canaliculatus_M_contigs67190_1_1) or (H_canaliculatus_M_contigs21216_1_1) or (H_canaliculatus_M_contigs4431_1_1 and H_canaliculatus_M_contigs476_2_1) or (H_canaliculatus_M_contigs8212_2_1 and H_canaliculatus_M_contigs21216_1_1) or (H_canaliculatus_M_contigs67190_1_1 and H_canaliculatus_M_contigs46421_1_1) or (H_canaliculatus_M_contigs4431_1_1) or (H_canaliculatus_M_contigs7814_2_1) or (H_canaliculatus_M_contigs33072_1_1)